A KEGG organism pathway
Organism: Streptomyces qaidamensis (Prokaryotes > Bacteria > Actinomycetota > Streptomyces)
Genes are placed on KEGG's reference pathway by orthology. The organism may not use every step.

Reaction sequence 1
(1) 5-Phospho-alpha-D-ribose 1-diphosphate <=> 1-(5-Phospho-D-ribosyl)-ATP. 1-(5-Phospho-D-ribosyl)-ATP + Diphosphate <=> ATP + 5-Phospho-alpha-D-ribose 1-diphosphate (R01071, EC 2.4.2.17). Catalysed by ATP phosphoribosyltransferase: A4E84_07085.
(2) 1-(5-Phospho-D-ribosyl)-ATP => Phosphoribosyl-AMP. 1-(5-Phospho-D-ribosyl)-ATP + H2O <=> Phosphoribosyl-AMP + Diphosphate (R04035, EC 3.6.1.31). Catalysed by phosphoribosyl-ATP pyrophosphohydrolase: hisE (A4E84_07090).
(3) Phosphoribosyl-AMP => 5-(5-Phospho-D-ribosylaminoformimino)-1-(5-phosphoribosyl)-imidazole-4-carboxamide. Phosphoribosyl-AMP + H2O <=> 5-(5-Phospho-D-ribosylaminoformimino)-1-(5-phosphoribosyl)-imidazole-4-carboxamide (R04037, EC 3.5.4.19). Catalysed by phosphoribosyl-AMP cyclohydrolase: A4E84_10565.
(4) 5-(5-Phospho-D-ribosylaminoformimino)-1-(5-phosphoribosyl)-imidazole-4-carboxamide <=> N-(5'-Phospho-D-1'-ribulosylformimino)-5-amino-1-(5''-phospho-D-ribosyl)-4-imidazolecarboxamide (R04640, EC 5.3.1.16). Catalysed by phosphoribosyl isomerase A: A4E84_10585.
(5) N-(5'-Phospho-D-1'-ribulosylformimino)-5-amino-1-(5''-phospho-D-ribosyl)-4-imidazolecarboxamide => D-erythro-1-(Imidazol-4-yl)glycerol 3-phosphate. N-(5'-Phospho-D-1'-ribulosylformimino)-5-amino-1-(5''-phospho-D-ribosyl)-4-imidazolecarboxamide + L-Glutamine <=> D-erythro-1-(Imidazol-4-yl)glycerol 3-phosphate + 1-(5'-Phosphoribosyl)-5-amino-4-imidazolecarboxamide + L-Glutamate (R04558, EC 4.3.2.10). Catalysed by imidazole glycerol-phosphate synthase subunit HisF: A4E84_10575; imidazole glycerol-phosphate synthase subunit HisH: A4E84_10590.
(6) D-erythro-1-(Imidazol-4-yl)glycerol 3-phosphate => 3-(Imidazol-4-yl)-2-oxopropyl phosphate. D-erythro-1-(Imidazol-4-yl)glycerol 3-phosphate <=> 3-(Imidazol-4-yl)-2-oxopropyl phosphate + H2O (R03457, EC 4.2.1.19). Catalysed by imidazoleglycerol-phosphate dehydratase: A4E84_10595.
(7) 3-(Imidazol-4-yl)-2-oxopropyl phosphate <=> L-Histidinol phosphate. L-Histidinol phosphate + 2-Oxoglutarate <=> 3-(Imidazol-4-yl)-2-oxopropyl phosphate + L-Glutamate (R03243, EC 2.6.1.9). Catalysed by histidinol-phosphate aminotransferase: A4E84_09380, A4E84_10600, A4E84_19800, A4E84_32760.
(8) L-Histidinol phosphate => L-Histidinol. L-Histidinol phosphate + H2O <=> L-Histidinol + Orthophosphate (R03013, EC 3.1.3.15). Catalysed by histidinol-phosphatase: A4E84_26720.
(9) L-Histidinol => L-Histidinal. L-Histidinol + NAD+ <=> L-Histidinal + NADH + H+ (R03012, EC 1.1.1.23). Catalysed by histidinol dehydrogenase: A4E84_10605.
(10) L-Histidinal => L-Histidine. L-Histidinal + H2O + NAD+ <=> L-Histidine + NADH + H+ (R01163, EC 1.1.1.23). Catalysed by histidinol dehydrogenase: A4E84_10605.

Reaction sequence 2 (genes listed for only part of it)
(1) L-Glutamate + L-Cysteine => gamma-L-Glutamyl-L-cysteine. ATP + L-Glutamate + L-Cysteine <=> ADP + Orthophosphate + gamma-L-Glutamyl-L-cysteine (R00894, EC 6.3.2.2). Catalysed by glutamate---cysteine ligase: A4E84_35875.
(2) New starting compound: L-Histidine => Hercynine. L-Histidine + 3 S-Adenosyl-L-methionine + H+ <=> Hercynine + 3 S-Adenosyl-L-homocysteine (R01169, EC 2.1.1.44). Catalysed by L-histidine Nalpha-methyltransferase: A4E84_35860.
(3) gamma-L-Glutamyl-L-cysteine + Hercynine => gamma-L-Glutamyl-S-(hercyn-2-yl)-L-cysteine S-oxide. Hercynine + gamma-L-Glutamyl-L-cysteine + Oxygen <=> gamma-L-Glutamyl-S-(hercyn-2-yl)-L-cysteine S-oxide + H2O (R11013, EC 1.14.99.50). Catalysed by gamma-glutamyl hercynylcysteine S-oxide synthase: A4E84_35870.
(4) gamma-L-Glutamyl-S-(hercyn-2-yl)-L-cysteine S-oxide => S-(Hercyn-2-yl)-L-cysteine S-oxide. gamma-L-Glutamyl-S-(hercyn-2-yl)-L-cysteine S-oxide + H2O <=> S-(Hercyn-2-yl)-L-cysteine S-oxide + L-Glutamate (R11021, EC 3.5.1.118). Catalysed by gamma-glutamyl hercynylcysteine S-oxide hydrolase: A4E84_35865.
(5) S-(Hercyn-2-yl)-L-cysteine S-oxide => Ergothioneine. Reaction R11023. No gene is listed for this step.

Reaction sequence 3 (genes listed for only part of it)
(1) L-Histidine => Urocanate. L-Histidine <=> Urocanate + Ammonia (R01168, EC 4.3.1.3). Catalysed by histidine ammonia-lyase: A4E84_25470.
(2) Urocanate => 4-Imidazolone-5-propanoate. 4-Imidazolone-5-propanoate <=> Urocanate + H2O (R02914, EC 4.2.1.49). Catalysed by urocanate hydratase: A4E84_16150.
(3) 4-Imidazolone-5-propanoate => N-Formimino-L-glutamate. 4-Imidazolone-5-propanoate + H2O <=> N-Formimino-L-glutamate (R02288, EC 3.5.2.7). Catalysed by imidazolonepropionase: A4E84_16135.
(4) N-Formimino-L-glutamate => N-Formyl-L-glutamate. Reaction R02286. No gene is listed for this step.
(5) N-Formyl-L-glutamate => L-Glutamate. Reaction R00525. No gene is listed for this step.

Further reactions
* Imidazole-4-acetaldehyde => Imidazole-4-acetate. Imidazole-4-acetaldehyde + NAD+ + H2O <=> Imidazole-4-acetate + NADH + H+ (R04065, EC 1.2.1.3). Catalysed by aldehyde dehydrogenase (NAD+): A4E84_03710, A4E84_08555, A4E84_12050, A4E84_22605, A4E84_25380, A4E84_35915, A4E84_39590.

Other genes on the map
* A4E84_04715: flavin-binding oxidoreductase [K29126; EC 1.4.3.11]

The pathway described above: Histidine metabolism - Streptomyces qaidamensis
KEGG pathway stsi00340
Class: Metabolism > Amino acid metabolism

Modules complete in this genome
* Histidine biosynthesis, PRPP => histidine (M00026)
